Lysine degradation in Flavobacterium frigidarium
Subsystem of Flavobacterium_frigidarium_S26_bc22_testmultiplegenomes (TheMEMOLab/SalmonMicrobialGenomeAtlas_SMGA), a genome-scale metabolic model of Flavobacterium frigidarium. It holds 3 reactions and 2 genes.
The model file names no subsystems; reactions are grouped by the subsystem or pathway that their identifiers have in BiGG, VMH, KEGG or MetaCyc, so a group may be only a fragment of its pathway.

reaction | equation | compartment | EC | gene rule | PMID
Butanoyl CoA acceptor 2 3 oxidoreductase | H+ + NADH + Crotonoyl-CoA => NAD+ + Butanoyl-CoA | cytosol | 1.3.1.44, 1.3.8.1 | Flavobacterium_frigidarium_S26_bc22__testmultiplegenomes.RAST.CDS.2868 | -
N6 L 1 3 Dicarboxypropyl L lysine NAD plus oxidoreductase | H2O + NAD+ + L Saccharopine <=> H+ + NADH + L-Glutamate + L 2 Aminoadipate 6 semialdehyde | cytosol | 1.5.1.9 | Flavobacterium_frigidarium_S26_bc22__testmultiplegenomes.RAST.CDS.2944 | -
R04175 | 6-Amino-2-oxohexanoate => H2O + H+ + Delta1-Piperideine-2-carboxylate | cytosol | - | unknown gene | -

Genes: Flavobacterium_frigidarium_S26_bc22__testmultiplegenomes.RAST.CDS.2868, Flavobacterium_frigidarium_S26_bc22__testmultiplegenomes.RAST.CDS.2944